Guanine degradation in Photobacterium indicum

Class: Purine metabolism. Proteins placed by automatic annotation (unreviewed entries).

Sub-pathway: xanthine from guanine
Step 1 of 1: guanine deaminase (EC 3.5.4.3). Genes: guaD (C9J47_19725, A0A2T3L4D3), guaD (C9J47_11390, A0A2T3L913)
  guanine + H2O + H(+) = xanthine + NH4(+) [RHEA:14665]
